One subsystem of Gut microbiome atlas model msp_1667, a genome-scale metabolic model of unclassified Christensenellaceae-Catabacteriaceae (metagenomic species pangenome msp_1667): 7 reactions.
The model file names no subsystems; reactions are grouped by the subsystem or pathway that their identifiers have in BiGG, VMH, KEGG or MetaCyc, so a group may be only a fragment of its pathway.

reaction | equation | compartment | EC | gene rule | PMID
D-Glucitol:NAD+ 2-oxidoreductase | NAD + Sorbitol ⇌ NADH + H+ + D-Fructose | cytosol | 1.1.1.14, 1.1.1.15 | - | -
D-Mannose 6-phosphate 1,6-phosphomutase | D-mannose-6-phosphate ⇌ D-Mannose1-phosphate | cytosol | 5.4.2.8 | - | -
GTP:alpha-D-mannose-1-phosphate guanylyltransferase | GTP + D-Mannose1-phosphate ⇌ PPi + GDP-mannose | cytosol | 2.7.7.13 | - | -
L-Fuculose-1-phosphate lactaldehyde-lyase | L-Fuculose1-phosphate ⇌ Glycerone-phosphate + L-Lactaldehyde | cytosol | 4.1.2.17 | - | -
L-Rhamnulose-1-phosphate lactaldehyde-lyase | L-Rhamnulose 1-phosphate ⇌ Glycerone-phosphate + L-Lactaldehyde | cytosol | 4.1.2.19 | - | -
D-Fructose 1-phosphate D-glyceraldehyde-3-phosphate-lyase | D-fructose-1-phosphate → Glycerone-phosphate + D-Glyceraldehyde | cytosol | 4.1.2.13 | - | -
L-Fucose ketol-isomerase | L-Fucose ⇌ L-Fuculose | cytosol | 5.3.1.25 | - | -

Subsystem: Fructose and mannose metabolism